Organism: Schizosaccharomyces pombe

Inferred computationally, by protein orthology, from the curated human pathway; names of forms and residue numbers follow that pathway's proteins.

Steps in order:

1. CTDNEP1:CNEP1R1 dephosphorylates LPIN
Inputs: H2O [nucleoplasm] + phospho-ned1 [nucleoplasm]
Outputs: ned1(1-890) [nuclear envelope] + Pi [nucleoplasm]
Enzyme or catalyst: CTDNEP1:CNEP1R1 [nuclear envelope], protein serine/threonine phosphatase activity (active unit: nem1) (EC 3.1.3.16)
Where:
  phospho-ned1: with O-phospho-L-serine at 106
  CTDNEP1:CNEP1R1 = complex of nem1, spo7
PMID: 21413788, 18694939, 21081492, 19494125, 15889145, 22134922, 17420445, 19494126, 20876142, 22986494
Leads to: step 2

2. LPIN catalyzes conversion of phosphatidic acid to diacylglycerol
Inputs: H2O [nucleoplasm] + Phosphatidic acid [nuclear envelope]
Outputs: Pi [nucleoplasm] + DAG [nuclear envelope]
Enzyme or catalyst: ned1(1-890) [nuclear envelope], phosphatidate phosphatase activity (EC 3.1.3.4)
Where:
  Phosphatidic acid = 1,2-diacyl-sn-glycerol 3-phosphate(2-)
  DAG = 1,2-diacyl-sn-glycerol
PMID: 18694939, 17158099
Leads to: step 3

3. DAG and Ca+2 bind to PKC and tether it to membrane
Inputs: p-PKCA, p-PKCB [nucleoplasm] + Ca2+ [nucleoplasm] + DAG [nuclear envelope]
Outputs: DAG:active PKC:Ca+2 [nuclear envelope]
Where:
  p-PKCA, p-PKCB = any of Homologues of p-T500,T642,S661-PRKCB, Homologues of p-T497,T638,S657-PRKCA
  Homologues of p-T500,T642,S661-PRKCB = any of p-T500,T642,S661-PRKCB (pck1), p-T500,T642,S661-PRKCB (pck2)
  p-T500,T642,S661-PRKCB (pck1): with O-phospho-L-threonine at 500, O-phospho-L-serine at 661, O-phospho-L-threonine at 642
  p-T500,T642,S661-PRKCB (pck2): with O-phospho-L-threonine at 500, O-phospho-L-serine at 661, O-phospho-L-threonine at 642
  Homologues of p-T497,T638,S657-PRKCA = any of p-T497,T638,S657-PRKCA (pck1), p-T497,T638,S657-PRKCA (pck2)
  p-T497,T638,S657-PRKCA (pck1): with O-phospho-L-threonine at 497, O-phospho-L-threonine at 638, O-phospho-L-serine at 657
  p-T497,T638,S657-PRKCA (pck2): with O-phospho-L-threonine at 497, O-phospho-L-threonine at 638, O-phospho-L-serine at 657
  DAG:active PKC:Ca+2 = complex of p-PKCA, p-PKCB, Ca2+, DAG
PMID: 16861033, 22986494
Follows, from another pathway: PKC autophosphorylates

Genes (5): ned1, nem1, pck1, pck2, spo7

Pathway: Depolymerization of the Nuclear Lamina
Reactome R-SPO-4419969

Parent pathway: Nuclear Envelope Breakdown

PMID: 21413788, 8034666, 19494125, 22134922, 2188730, 19494126, 8463284, 2188731, 2344612, 23212477, 22986494